Chromatin organisation > nucleosome remodeling > other chromatin remodeling activities > SMARCAL1-like group > chromatin remodeling factor (SMARCAL1)
Zea mays, MapMan bin assignment (MapMan store resource 537)

Identifier: 12.4.8.4.1
Parent bin: Chromatin organisation > nucleosome remodeling > other chromatin remodeling activities > SMARCAL1-like group

Genes assigned to this bin (2):
- LOC100277497 (uncharacterized LOC100277497)
- LOC100501760 (chromatin remodeling factor18)
